EMBL GEMs Tetragenococcus muriaticus DSM 15685: Citric Acid Cycle
Organism: Tetragenococcus muriaticus DSM 15685
6 reactions and 6 genes.
The model file names no subsystems; reactions are grouped by the subsystem or pathway that their identifiers have in BiGG, VMH, KEGG or MetaCyc, so a group may be only a fragment of its pathway.

1. Oxoglutarate dehydrogenase (dihydrolipoamide S-succinyltransferase), EC 2.3.1.61
   CoA + S Succinyldihydrolipoamide -> Succinyl-CoA + Dihydrolipoamide  (cytosol)

2. Citrate lyase, EC 4.1.3.6
   Citrate -> Acetate + Oxaloacetate  (cytosol)
   Genes: WP_028791012.1 and WP_028791013.1 and WP_028791014.1

3. Malate dehydrogenase, EC 1.1.1.37
   L-Malate + NAD+ <-> H+ + NADH + Oxaloacetate  (cytosol)
   Genes: WP_028790746.1 or WP_051176746.1

4. Fumarase, EC 4.2.1.2
   Fumarate + H2O <-> L-Malate  (cytosol)
   Genes: WP_028790600.1

5. Ferredoxin oxidoreductase
   2-Oxoglutarate + CoA + Ferredoxin (oxidized form 4:2) -> CO2 + H+ + Succinyl-CoA + Ferredoxin (reduced form 4:2)  (cytosol)

6. 2 oxoglutarate decarboxylase, EC 4.1.1.71
   2-Oxoglutarate + H+ -> CO2 + Succinic semialdehyde  (cytosol)